Target: Or12d2
Organism: Mus musculus (translated from human by orthology)
Identifier: B2RT33

Regulation collected from pathway and interaction resources:
1. E2f4 (Transcription factor E2F4) regulates transcription of Or12d2 [HTRIdb; PMID 17531812]